FMN biosynthesis in Agarivorans albus MKT 106

Class: Cofactor biosynthesis. Proteins placed by automatic annotation (unreviewed entries).

Sub-pathway: FMN from riboflavin (ATP route)
Step 1 of 1: riboflavin kinase (EC 2.7.1.26); FAD synthase (EC 2.7.7.2). Genes: AALB_1623 (R9PJV7)
  riboflavin + ATP = FMN + ADP + H(+) [RHEA:14357]
  FMN + ATP + H(+) = FAD + diphosphate [RHEA:17237]
